Oxidative phosphorylation - Streptomyces cathayae
KEGG pathway scay00190
Organism: Streptomyces cathayae (Prokaryotes > Bacteria > Actinomycetota > Streptomyces)
Projected from a reference pathway through KEGG orthologs, so not all of it need apply to this organism.
Only part of this genome's gene assignments is listed here.
Class: Metabolism > Energy metabolism

Reactions:
- Succinate + Quinone => Fumarate + Hydroquinone. Quinone + Succinate <=> Hydroquinone + Fumarate (R02164, EC 1.3.5.1). Catalysed by succinate dehydrogenase flavoprotein subunit: PYS65_02665; succinate dehydrogenase iron-sulfur subunit: PYS65_02660.
- Ubiquinone + NADH + H+ => Ubiquinol + NAD+. Ubiquinone + NADH + H+ + 4 H+ <=> Ubiquinol + NAD+ + 4 H+ (R11945, EC 7.1.1.2). Catalysed by NADH-quinone oxidoreductase subunit A: PYS65_15165; NADH-quinone oxidoreductase subunit E: nuoE (PYS65_15340); NADH-quinone oxidoreductase subunit F: nuoF (PYS65_15335); NADH-quinone oxidoreductase subunit K: nuoK (PYS65_15135), nuoK (PYS65_15310); NADH-quinone oxidoreductase subunit N: nuoN (PYS65_15295).

Other genes on the map:
- cydB (PYS65_18390): cytochrome bd ubiquinol oxidase subunit II [K00426; EC 7.1.1.7]
- atpB (PYS65_11450): F-type H+-transporting ATPase subunit a [K02108]
- atpE (PYS65_11445): F-type H+-transporting ATPase subunit c [K02110]
- atpA (PYS65_11430): F-type H+/Na+-transporting ATPase subunit alpha [K02111; EC 7.1.2.2, 7.2.2.1]
- atpD (PYS65_11420): F-type H+/Na+-transporting ATPase subunit beta [K02112; EC 7.1.2.2, 7.2.2.1]
- PYS65_11435: F0F1 ATP synthase subunit delta [K02113]
- ctaD (PYS65_07175): cytochrome c oxidase subunit I [K02274; EC 7.1.1.9]
- ctaD (PYS65_26695): cytochrome c oxidase subunit I [K02274; EC 7.1.1.9]
- ctaD (PYS65_33295): cytochrome c oxidase subunit I [K02274; EC 7.1.1.9]
- coxB (PYS65_26690): cytochrome c oxidase subunit II [K02275; EC 7.1.1.9]
- ppk2 (PYS65_01695): polyphosphate kinase [K22468; EC 2.7.4.34]

Modules complete in this genome:
- NADH:quinone oxidoreductase, prokaryotes (M00144)
- Succinate dehydrogenase, prokaryotes (M00149)
- Cytochrome c oxidase, prokaryotes (M00155)
- F-type ATPase, prokaryotes and chloroplasts (M00157)
